External stimuli response > carbon dioxide > sensing and signalling
Solanum lycopersicum, MapMan bin assignment (MapMan store resource 539)

Identifier: 26.2.1
Parent bin: External stimuli response > carbon dioxide
Child terms with annotated genes: External stimuli response > carbon dioxide > sensing and signalling > bicarbonate signal transducer (RHC1) (2); External stimuli response > carbon dioxide > sensing and signalling > signal transducer kinase (HT1) (2); External stimuli response > carbon dioxide > sensing and signalling > signal transducer kinase (OST1) (1); External stimuli response > carbon dioxide > sensing and signalling > signal transducer kinase (CBC) (3)

External stimuli response > carbon dioxide > sensing and signalling > bicarbonate signal transducer (RHC1) (2):
LOC101256600, Solyc08g079730

External stimuli response > carbon dioxide > sensing and signalling > signal transducer kinase (HT1) (2):
- LOC101251143 (serine/threonine/tyrosine-protein kinase HT1-like)
- LOC101263506 (serine/threonine/tyrosine-protein kinase HT1)

External stimuli response > carbon dioxide > sensing and signalling > signal transducer kinase (OST1) (1):
- LOC101268620 (serine/threonine-protein kinase SRK2E)

External stimuli response > carbon dioxide > sensing and signalling > signal transducer kinase (CBC) (3):
- LOC101248565 (serine/threonine-protein kinase 52)
- LOC101257779 (serine/threonine-protein kinase 52)
- LOC101268747 (serine/threonine-protein kinase 54-like)
